Glycosylphosphatidylinositol (GPI)-anchor biosynthesis - Aspergillus puulaauensis
KEGG pathway apuu00563
Organism: Aspergillus puulaauensis (Eukaryotes > Fungi > Ascomycetes > Eurotiomycetes)
Projected from a reference pathway through KEGG orthologs, so not all of it need apply to this organism.
Class: Metabolism > Glycan biosynthesis and metabolism

GPI-anchor biosynthesis, core oligosaccharide (module M00065, partly present):
1. 1-Phosphatidyl-D-myo-inositol => (GlcNAc)1 (Ino-P)1. UDP-N-acetyl-D-glucosamine + 1-Phosphatidyl-D-myo-inositol <=> UDP + G00143 (R05916, EC 2.4.1.198). Catalysed by phosphatidylinositol N-acetylglucosaminyltransferase subunit A: GPI3 (APUU_11391S); phosphatidylinositol N-acetylglucosaminyltransferase subunit Q: GPI1 (APUU_30822S).
2. (GlcNAc)1 (Ino-P)1 => (GlcN)1 (Ino-P)1. G00143 + H2O <=> G00144 + Acetate (R05917, EC 3.5.1.89). Catalysed by N-acetylglucosaminylphosphatidylinositol deacetylase: GPI12 (APUU_12107A).
3. (GlcN)1 (Ino-P)1 => (GlcN)1 (Ino(acyl)-P)1. G00144 + Palmitoyl-CoA <=> G00145 + CoA (R05918, EC 2.3.-.-). Catalysed by glucosaminylphosphatidylinositol acyltransferase: GWT1 (APUU_50990A).
4. (GlcN)1 (Ino(acyl)-P)1 => (GlcN)1 (Ino(acyl)-P)1 (Man)1. Dolichyl phosphate D-mannose + G00145 <=> Dolichyl phosphate + G00146 (R05919, EC 2.4.1.-). Catalysed by GPI mannosyltransferase 1 subunit M: GPI14 (APUU_31424A).
5. (GlcN)1 (Ino(acyl)-P)1 (Man)1 <=> (GlcN)1 (Ino(acyl)-P)1 (Man)2. G00146 + Dolichyl phosphate D-mannose <=> G13128 + Dolichyl phosphate (R12350, EC 2.4.1.-). Catalysed by GPI mannosyltransferase 2: GPI18 (APUU_40969A).
6. (GlcN)1 (Ino(acyl)-P)1 (Man)2 <=> (GlcN)1 (Ino(acyl)-P)1 (Man)2 (EtN)1 (P)1. G13128 + Phosphatidylethanolamine <=> G00148 + 1,2-Diacyl-sn-glycerol (R12351, EC 2.7.-.-). Catalysed by GPI ethanolamine phosphate transferase 1: MCD4_2 (APUU_80717S).
7. (GlcN)1 (Ino(acyl)-P)1 (Man)2 (EtN)1 (P)1 => (GlcN)1 (Ino(acyl)-P)1 (Man)3 (EtN)1 (P)1. Dolichyl phosphate D-mannose + G00148 <=> Dolichyl phosphate + G00149 (R05922, EC 2.4.1.-). Catalysed by GPI mannosyltransferase 3: GPI10 (APUU_21283A).
8. (GlcN)1 (Ino(acyl)-P)1 (Man)3 (EtN)1 (P)1 => (GlcN)1 (Ino(acyl)-P)1 (Man)3 (EtN)2 (P)2. Phosphatidylethanolamine + G00149 <=> 1,2-Diacyl-sn-glycerol + G13044 (R08107, EC 2.7.-.-). Catalysed by GPI ethanolamine phosphate transferase 3 subunit O: GPI13 (APUU_10691A).
9. (GlcN)1 (Ino(acyl)-P)1 (Man)3 (EtN)2 (P)2 => (GlcN)1 (Ino(acyl)-P)1 (Man)3 (EtN)3 (P)3. Phosphatidylethanolamine + G13044 <=> 1,2-Diacyl-sn-glycerol + G13152 (R12702, EC 2.7.-.-). Catalysed by ethanolamine phosphate transferase 2 subunit G: LAS21 (APUU_10792S).

GPI-anchor remodeling (module M00983, partly present):
1. C22970 => C22971. C22970 + H2O <=> C22971 + Hexadecanoic acid (R13398, EC 3.-.-.-). Catalysed by GPI inositol-deacylase: BST1 (APUU_70253A).
2. C22971 => C22963. C22971 + H2O <=> C22963 + Ethanolamine phosphate (R13399, EC 3.1.-.-). Catalysed by ethanolamine phosphate phosphodiesterase: APUU_21304S.
3. C22963 => C22964. C22963 + H2O <=> C22964 + Unsaturated fatty acid (R13394, EC 3.1.1.-). Catalysed by post-GPI attachment to proteins factor 3: APUU_60480A.
4. C22964 => C22965. Reaction R13396. No gene is listed for this step.

Further reactions:
Dolichyl phosphate D-mannose + (GlcN)1 (Ino(acyl)-P)1 (Man)3 (EtN)1 (P)1 => (GlcN)1 (Ino(acyl)-P)1 (Man)4 (EtN)1 (P)1. Dolichyl phosphate D-mannose + G00149 <=> Dolichyl phosphate + G00140 (R07129, EC 2.4.1.-). Catalysed by GPI mannosyltransferase 4: SMP3 (APUU_20640S).
(GlcN)1 (Ino(acyl)-P)1 (Man)4 (EtN)1 (P)1 + Phosphatidylethanolamine => (GlcN)1 (Ino(acyl)-P)1 (Man)4 (EtN)2 (P)2. Phosphatidylethanolamine + G00140 <=> 1,2-Diacyl-sn-glycerol + G00141 (R05923, EC 2.7.-.-). Catalysed by GPI ethanolamine phosphate transferase 3 subunit O: GPI13.
(GlcN)1 (Ino(acyl)-P)1 (Man)4 (EtN)2 (P)2 + Phosphatidylethanolamine => (GlcN)1 (Ino(acyl)-P)1 (Man)4 (EtN)3 (P)3. Phosphatidylethanolamine + G00141 <=> 1,2-Diacyl-sn-glycerol + G00151 (R05924, EC 2.7.-.-). Catalysed by ethanolamine phosphate transferase 2 subunit G: LAS21.
C22972 => Hexadecanoic acid + C22966. C22972 + H2O <=> C22966 + Hexadecanoic acid (R12687, EC 3.-.-.-). Catalysed by GPI inositol-deacylase: BST1.
C22966 => C22967. C22966 + H2O <=> C22967 + Unsaturated fatty acid (R13395, EC 3.1.1.-). Catalysed by post-GPI attachment to proteins factor 3: APUU_60480A.
Cerotoyl-CoA + C22967 => C22968. C22967 + Cerotoyl-CoA <=> C22968 + CoA (R13397). Catalysed by membrane-bound O-acyltransferase GUP1_2: GUP1 (APUU_20966S).

Other genes on the map:
GAA1 (APUU_60174S): GPI-anchor transamidase subunit GAA1 [K05289]
GPI8 (APUU_50937A): GPI-anchor transamidase subunit K [K05290]
GPI17 (APUU_41254A): GPI-anchor transamidase subunit S [K05291]
GPI16 (APUU_21334S): GPI-anchor transamidase subunit T [K05292]
